Pentose and glucuronate interconversions - Methylomonas montana
KEGG pathway mmot00040
Organism: Methylomonas montana (Prokaryotes > Bacteria > other Gammaproteobacteria > Methylomonas)
Projected from a reference pathway through KEGG orthologs, so not all of it need apply to this organism.
Class: Metabolism > Carbohydrate metabolism

Reactions:
- UDP-glucose <=> UDP-glucuronate. UDP-glucose + H2O + 2 NAD+ <=> UDP-glucuronate + 2 NADH + 2 H+ (R00286, EC 1.1.1.22). Catalysed by UDPglucose 6-dehydrogenase: QZJ86_01395.
- D-Glucose 1-phosphate => UDP-glucose. UTP + D-Glucose 1-phosphate <=> Diphosphate + UDP-glucose (R00289, EC 2.7.7.9). Catalysed by UTP--glucose-1-phosphate uridylyltransferase: galU (QZJ86_13820).
- D-Xylose => D-Xylonolactone. D-Xylose + NAD+ <=> D-Xylonolactone + NADH + H+ (R01429, EC 1.1.1.121, 1.1.1.175). Catalysed by D-xylose 1-dehydrogenase (NADP+, D-xylono-1,5-lactone-forming): QZJ86_03490.
- D-Xylose => D-Xylonolactone. D-Xylose + NADP+ <=> D-Xylonolactone + NADPH + H+ (R01430, EC 1.1.1.179). Catalysed by D-xylose 1-dehydrogenase (NADP+, D-xylono-1,5-lactone-forming): QZJ86_03490.
- D-Ribulose 5-phosphate <=> D-Xylulose 5-phosphate (R01529, EC 5.1.3.1). Catalysed by ribulose-phosphate 3-epimerase: rpe (QZJ86_05815).
